Phenylacetate degradation in Syntrophobacter fumaroxidans MPOB

Class: Aromatic compound metabolism. Proteins placed by automatic annotation (unreviewed entries).

Member: phenylacetate--CoA ligase (EC 6.2.1.30). Genes: Sfum_0379 (A0LF77), Sfum_1683 (A0LIW8), Sfum_4074 (A0LQN7)
  2-phenylacetate + ATP + CoA = phenylacetyl-CoA + AMP + diphosphate [RHEA:20956]
